Organism: Caenorhabditis briggsae. Proteins placed by automatic annotation (unreviewed entries).

Sub-pathway: AMP from adenine
Step 1 of 1: adenine phosphoribosyltransferase (EC 2.4.2.7). Genes: CBG14916 (A8XKZ6)
  AMP + diphosphate = 5-phospho-alpha-D-ribose 1-diphosphate + adenine [RHEA:16609]

Sub-pathway: AMP from adenosine
Step 1 of 1: adenosine kinase (EC 2.7.1.20). Genes: adk-1 (CBG06032, A8X122)
  adenosine + ATP = AMP + ADP + H(+) [RHEA:20824]

Pathway: AMP biosynthesis via salvage pathway (purine metabolism) in Caenorhabditis briggsae.
